Path2Models BMID000000140528: Biosynthesis of unsaturated fatty acids
Organism: Drosophila erecta
16 reactions and 22 genes.
The model assigns no subsystems; reactions are grouped by the KEGG pathway of their KEGG reaction, so a group may be only a fragment of its pathway. Arrows are two-way because the pipeline did not curate directions.

1. R07762, EC 2.3.1.179, 2.3.1.199, 2.3.1.41
   CO(2) + 3-Oxostearoyl-[acp] + holo-[acyl-carrier protein] ⇌ carboxyacetyl-[acyl-carrier protein] + palmitoyl-[acyl-carrier protein]  (intracellular)
   Genes: LOC6552782 [Dere_GG12975]
   KEGG R07762

2. Palmitoyl-CoA hydrolase, EC 3.1.2.2, 3.1.2.22
   H2O + palmitoyl-CoA ⇌ H(+) + palmitate + CoA  (intracellular)
   Genes: Ppt1 [Dere_GG19029] or Ppt2 [Dere_GG23717] or LOC6545089 [Dere_GG13448] or Acsl [Dere_GG23376] or bgm [Dere_GG23906]
   KEGG R01274

3. R07952, EC 1.1.1.211
   H(+) + NADH(2-) + (6Z,9Z,12Z,15Z,18Z)-3-Oxotetracosapenta-6,9,12,15,18-enoyl-CoA ⇌ NAD(+) + (6Z,9Z,12Z,15Z,18Z)-3-Hydroxytetracosapenta-6,9,12,15,18-enoyl-CoA  (intracellular)
   Genes: Mtpalpha [Dere_GG24022]
   KEGG R07952

4. R07951, EC 4.2.1.-
   H2O + (2E,6Z,9Z,12Z,15Z,18Z)-Tetracosahexa-2,6,9,12,15,18-enoyl-CoA ⇌ (6Z,9Z,12Z,15Z,18Z)-3-Hydroxytetracosapenta-6,9,12,15,18-enoyl-CoA  (intracellular)
   Genes: Mtpalpha [Dere_GG24022]
   KEGG R07951

5. R07765, EC 1.3.1.93
   H(+) + NADH(2-) + (2E)-Octadecenoyl-[acp] ⇌ Octadecanoyl-[acyl-carrier protein] + NAD(+)  (intracellular)
   Genes: Sc2 [Dere_GG15168]
   KEGG R07765

6. Acyl-[acyl-carrier-protein],hydrogen-donor:oxygen oxidoreductase, EC 1.14.19.2
   Oleoyl-[acyl-carrier protein] + 2 H2O + an oxidized electron acceptor ⇌ Octadecanoyl-[acyl-carrier protein] + AH2 + dioxygen  (intracellular)
   Genes: LOC6554208 [Dere_GG11952] or LOC6554209 [Dere_GG11953] or LOC6554210 [Dere_GG11954] or Fad2 [Dere_GG15465] or LOC6553731 [Dere_GG18949] or LOC6553205 [Dere_GG19533]
   KEGG R03370

7. steroyl-CoA,hydrogen-donor:oxygen oxidoreductase, EC 1.14.19.1
   2 H(+) + 2 ferrocytochrome b5 + stearoyl-CoA(4-) + dioxygen ⇌ 2 ferricytochrome b5 + 2 H2O + oleoyl-CoA(4-)  (intracellular)
   Genes: LOC6554208 [Dere_GG11952] or LOC6554209 [Dere_GG11953] or LOC6554210 [Dere_GG11954] or Fad2 [Dere_GG15465] or LOC6553731 [Dere_GG18949] or LOC6553205 [Dere_GG19533]
   KEGG R02222

8. R07936, EC 1.1.1.211
   H(+) + NADH(2-) + (6Z,9Z,12Z,15Z,18Z,21Z)-3-Oxotetracosahexa-6,9,12,15,18,21-enoyl-CoA ⇌ NAD(+) + (6Z,9Z,12Z,15Z,18Z,21Z)-3-Hydroxytetracosahexa-6,9,12,15,18,21- enoyl-CoA  (intracellular)
   Genes: Mtpalpha [Dere_GG24022]
   KEGG R07936

9. R07935, EC 4.2.1.-, 4.2.1.74
   H2O + (2E,6Z,9Z,12Z,15Z,18Z,21Z)-Tetracosahepta-2,6,9,12,15,18,21-enoyl- CoA ⇌ (6Z,9Z,12Z,15Z,18Z,21Z)-3-Hydroxytetracosahexa-6,9,12,15,18,21- enoyl-CoA  (intracellular)
   Genes: Mtpalpha [Dere_GG24022]
   KEGG R07935

10. R07950, EC 1.3.3.6
   FAD + (6Z,9Z,12Z,15Z,18Z)-Tetracosapentaenoyl-CoA ⇌ FADH2 + (2E,6Z,9Z,12Z,15Z,18Z)-Tetracosahexa-2,6,9,12,15,18-enoyl-CoA  (intracellular)
   Genes: LOC6551554 [Dere_GG19624] or LOC6549492 [Dere_GG21636] or ACOX1 [Dere_GG21822] or Acox57D-p [Dere_GG22112] or Acox57D-d [Dere_GG22113] or Acox3 [Dere_GG23624]
   KEGG R07950

11. R07759, EC 1.1.1.-, 1.1.1.211, 1.1.1.330
   H(+) + 3-oxooctadecanoyl-CoA(4-) + NADPH ⇌ 3-hydroxyoctadecanoyl-CoA(4-) + NADP(+)  (intracellular)
   Genes: spidey [Dere_GG19668]
   KEGG R07759

12. R07760, EC 4.2.1.-, 4.2.1.134, 4.2.1.17, 4.2.1.74
   H2O + trans-2-octadecenoyl-CoA(4-) ⇌ 3-hydroxyoctadecanoyl-CoA(4-)  (intracellular)
   Genes: Hacd1 [Dere_GG10286]
   KEGG R07760

13. R07763, EC 1.1.1.100
   H(+) + 3-Oxostearoyl-[acp] + NADPH ⇌ 3-Hydroxyoctadecanoyl-[acp] + NADP(+)  (intracellular)
   Genes: spidey [Dere_GG19668]
   KEGG R07763

14. R07764, EC 4.2.1.134
   H2O + (2E)-Octadecenoyl-[acp] ⇌ 3-Hydroxyoctadecanoyl-[acp]  (intracellular)
   Genes: Hacd1 [Dere_GG10286]
   KEGG R07764

15. R07761, EC 1.3.1.-, 1.3.1.38
   H(+) + NADPH + trans-2-octadecenoyl-CoA(4-) ⇌ stearoyl-CoA(4-) + NADP(+)  (intracellular)
   Genes: Sc2 [Dere_GG15168]
   KEGG R07761

16. R07934, EC 1.3.3.6
   FAD + (6Z,9Z,12Z,15Z,18Z,21Z)-Tetracosahexaenoyl-CoA ⇌ FADH2 + (2E,6Z,9Z,12Z,15Z,18Z,21Z)-Tetracosahepta-2,6,9,12,15,18,21-enoyl- CoA  (intracellular)
   Genes: LOC6551554 [Dere_GG19624] or LOC6549492 [Dere_GG21636] or ACOX1 [Dere_GG21822] or Acox57D-p [Dere_GG22112] or Acox57D-d [Dere_GG22113] or Acox3 [Dere_GG23624]
   KEGG R07934